O-Antigen repeat unit biosynthesis - Grimontia kaedaensis
KEGG pathway gkd00542
Organism: Grimontia kaedaensis (Prokaryotes > Bacteria > other Gammaproteobacteria > Grimontia)
Projected from a reference pathway through KEGG orthologs, so not all of it need apply to this organism.
Class: Metabolism > Glycan biosynthesis and metabolism

## Genes
* wecA (K6Q96_04580): UDP-N-acetylglucosamine--undecaprenyl-phosphate N-acetylglucosaminephosphotransferase [K02851; EC 2.7.8.33, 2.7.8.35]
